Pentose phosphate pathway in Helobdella robusta

Class: Carbohydrate degradation. Proteins placed by automatic annotation (unreviewed entries).

Sub-pathway: D-ribose 5-phosphate from D-ribulose 5-phosphate (non-oxidative stage)
Step 1 of 1: ribose-5-phosphate isomerase (EC 5.3.1.6). Genes: 20215269 (T1G2H1)
  aldehydo-D-ribose 5-phosphate = D-ribulose 5-phosphate [RHEA:14657]

Sub-pathway: D-glyceraldehyde 3-phosphate and beta-D-fructose 6-phosphate from D-ribose 5-phosphate and D-xylulose 5-phosphate (non-oxidative stage)
Step 2 of 3: transaldolase (EC 2.2.1.2). Genes: 20210482 (T1FNT5)
  D-sedoheptulose 7-phosphate + D-glyceraldehyde 3-phosphate = D-erythrose 4-phosphate + beta-D-fructose 6-phosphate [RHEA:17053]

Sub-pathway: D-ribulose 5-phosphate from D-glucose 6-phosphate (oxidative stage)
Step 1 of 3: glucose-6-phosphate dehydrogenase (NADP(+)) (EC 1.1.1.49); glucose-6-phosphate dehydrogenase [NAD(P)(+)] (EC 1.1.1.363). Genes: 20214858 (T1G1B0)
  D-glucose 6-phosphate + NADP(+) = 6-phospho-D-glucono-1,5-lactone + NADPH + H(+) [RHEA:15841]
Step 2 of 3: 6-phosphogluconolactonase (EC 3.1.1.31). Genes: 20216873 (T1G726)
  6-phospho-D-glucono-1,5-lactone + H2O = 6-phospho-D-gluconate + H(+) [RHEA:12556]
Step 3 of 3: phosphogluconate dehydrogenase (NADP(+)-dependent, decarboxylating) (EC 1.1.1.44). Genes: 20194447 (T1ECZ5), 20210656 (T1FPA9)
  6-phospho-D-gluconate + NADP(+) = D-ribulose 5-phosphate + CO2 + NADPH [RHEA:10116]

Not placed at a step:
Other members. Genes: 20195239 (T1EF87)
